TRNA-queuosine biosynthesis in Oceaniferula marina

Class: tRNA modification. Proteins placed by automatic annotation (unreviewed entries).

Member: tRNA-guanosine(34) preQ1 transglycosylase (EC 2.4.2.29). Genes: tgt (HW115_02125, A0A851GF86)
  7-aminomethyl-7-carbaguanine + guanosine(34) in tRNA = 7-aminomethyl-7-carbaguanosine(34) in tRNA + guanine [RHEA:24104]
Member: S-adenosylmethionine:tRNA ribosyltransferase-isomerase (EC 2.4.99.17). Genes: queA (HW115_07465, A0A851GMV2)
  7-aminomethyl-7-carbaguanosine(34) in tRNA + S-adenosyl-L-methionine = epoxyqueuosine(34) in tRNA + adenine + L-methionine + 2 H(+) [RHEA:32155]
